Organism: Roseovarius marisflavi. Proteins placed by automatic annotation (unreviewed entries).

Sub-pathway: xanthine from guanine
Step 1 of 1: guanine deaminase (EC 3.5.4.3). Genes: SAMN05444414_10763 (A0A1M6YM71)
  guanine + H2O + H(+) = xanthine + NH4(+) [RHEA:14665]

Pathway: guanine degradation (purine metabolism) in Roseovarius marisflavi.
